Efhc1
Organism: Rattus norvegicus (translated from human by orthology)
Evidence: text mining, prediction, high-throughput screens or automatic expansion of pathway diagrams; not curated as such by hand
Identifier: D3ZD71

Text-mined or predicted regulation:
1. Transcription factors without a cited paper, each regulates transcription of Efhc1: A0A0G2JXN7, A0A0G2K331, A0A8I5ZMT2, A0A8I5ZW83, A0A8I5ZY95, A0A8I6AMA1, A6HJ62, A6HRJ3, A6HTZ6, A6I0N3, A6IUK8, A6JCE7, A6JL60, A6JL80, A6JMJ5, A6K4S7, A6KC47, Arid3a, Atf2, Atf3, Atf7, Bach2, Batf, Bcl11a, Bhlhe40, Cdx2, Cebpb, Cebpd, Clock, Creb1, Creb3l1, Crem, Ebf1, Elf3, Etv1, Etv4, Fosl1, Fosl2, Foxj2, Foxk2, Foxm1, Foxo1, Gata1, Gtf2b, Hmbox1, Hnf1b, Ikzf1, Irf1, Jun, Jund, Kdm5b, Klf1, Klf6, Maff, Mafg, Max, Mef2a, Meis2, Mxi1, Myc, Myod1, Nfe2, Nfe2l1, Nfe2l2, Nfic, Nfkb1, Nfkb2, Nr2f2, Nr3c1, Nr4a1, Nr5a2, Nrf1, Otx2, Pax6, Pknox1, Q6MG87, Rbpj, Rela, Runx2, Runx3, Rxra, Smad1, Smad3, Sox6, Sp1, Tal1, Tbp, Tcf12, Tcf3, Tcf7, Tcf7l2, Tead4, Terf2, Tfap2a, Tp53, Twist1, Yy1, Zeb1, Zeb2, Zfp318, Zfp658, Znf24 [ReMap, DoRothEA confidence D]; A0A8I5ZMQ8, Ets1, Fos, Gata2, Gata3, Hnf4a, Tfap2c [PAZAR, ReMap, DoRothEA confidence B]; A6HJD2 [ENCODE-proximal]; Foxp1, Prdm14 [PAZAR, DoRothEA confidence D]